Heme A biosynthesis in Paenilisteria riparia FSL S10-1204

Class: Porphyrin-containing compound metabolism. Proteins placed by automatic annotation (unreviewed entries).

Sub-pathway: heme A from heme O
Step 1 of 1: heme a synthase (EC 1.17.99.9). Genes: ctaA (PRIP_10332, W7D9Y1)
  Fe(II)-heme o + 2 A + H2O = Fe(II)-heme a + 2 AH2 [RHEA:63388]
